A KEGG organism pathway
Organism: Capricornis sumatraensis (Sumatran serow) (Eukaryotes > Animals > Mammals > Artiodactyla)
The steps and any description are KEGG's general ones. This genome's genes are matched to them by orthology.

Interactions and regulation (reference wiring, genes placed by orthology):
- Key: -> activation, -| inhibition, => induced expression, =| repressed expression, --- binding, -+- dissociation, ..> indirect effect, -/- lost interaction, ... state change.
- PTPRC -> LCK; FYN/138088978 [FYN] (dephosphorylation)
- FYN/138088978 [FYN] -> LCK; ZAP70 (phosphorylation)
- LCK -> ZAP70 (phosphorylation)
- ZAP70 --- CD247; DLG1
- ZAP70 -> MAPK14 group (MAPK14, MAPK13, MAPK11, MAPK12); LAT; LCP2 (phosphorylation)
- CD247 --- FYN/138088978 [FYN] (phosphorylation)
- DLG1 --- MAPK14 group
- MAPK14 group -> NFATC2/NFATC1/NFATC3 (indirect effect)
- NFATC2/NFATC1/NFATC3 => IL2; IL4; IL5; IL10; IFNG; CSF2; TNF; CDK4/138081396 [CDK4]
- LAT --- GRAP2
- GRAP2 --- LCP2
- CD4/CD8A/CD8B --- LCK
- CD3E --- FYN/138088978 [FYN] (phosphorylation)
- CBLB -| LCK; FYN/138088978 [FYN] (ubiquitination)
- CBLB -| ZAP70 (ubiquitination)
- NCK1/138089751 [NCK1] --- LCP2
- NCK1/138089751 [NCK1] -> PAK1 group (PAK1, PAK2, PAK3, PAK5, PAK6) (phosphorylation)
- GRB2 --- LAT
- GRB2 -> SOS2/SOS1
- SOS2/SOS1 -> RASGRP1
- RASGRP1 -> HRAS/KRAS/NRAS
- HRAS/KRAS/NRAS ..> FOS/JUN
- HRAS/KRAS/NRAS -> RAF1
- RAF1 -> MAP2K1/MAP2K2 (phosphorylation)
- MAP2K1/MAP2K2 -> MAPK3/MAPK1 (phosphorylation)
- MAPK3/MAPK1 -> FOS/JUN (phosphorylation)
- FOS/JUN => IL2; IL4; IL5; IL10; IFNG; CSF2; TNF; CDK4/138081396 [CDK4]
- ITK/TEC --- LCP2
- ITK/TEC -> VAV3/VAV1/VAV2; PLCG1 (phosphorylation)
- VAV3/VAV1/VAV2 --- LCP2
- VAV3/VAV1/VAV2 -> CDC42/RHOA
- PLCG1 --- LCP2; LAT
- PLCG1 is linked to PRKCQ and RASGRP1 via Diacylglycerol
- PLCG1 -> D-myo-Inositol 1,4,5-trisphosphate
- PRKCQ -> MAP3K7
- PRKCQ -> CARD11 (phosphorylation)
- MAP3K7 -> IKBKB (phosphorylation)
- IKBKB phosphorylates NFKBIB/NFKBIA
- NFKBIB/NFKBIA -+- NFKB1/RELA
- NFKB1/RELA => IL2; IL4; IL5; IL10; IFNG; CSF2; TNF; CDK4/138081396 [CDK4]
- Calcium cation -> PPP3CC group (PPP3CC, PPP3CA, PPP3CB, PPP3R1, PPP3R2)
- PPP3CC group -> NFATC2/NFATC1/NFATC3 (dephosphorylation)
- PTPN6/PTPN11/138090257 [PTPN11] --- PDCD1; CTLA4
- PTPN6/PTPN11/138090257 [PTPN11] -| ZAP70; CD247; PIK3CB group (PIK3CB, PIK3CA, PIK3CD, PIK3R3, PIK3R2, PIK3R1) (dephosphorylation)
- PDCD1 -> PPP2CB group (PPP2CB, PPP2CA, PPP2R1B, PPP2R1A, PPP2R2A, PPP2R2C, PPP2R2B, PPP2R3A, PPP2R3C, PPP2R5D, PPP2R5E, PPP2R5B, PPP2R5A, PPP2R5C, 138085568 [PPP2C], 138072489 [PPP2R3])
- PPP2CB group -| AKT3/AKT1/AKT2 (dephosphorylation)
- AKT3/AKT1/AKT2 -| GSK3B (phosphorylation)
- AKT3/AKT1/AKT2 -> MAP3K8 (phosphorylation)
- MAP3K8 -> MAP3K14 (phosphorylation)
- MAP3K14 -> the complex of IKBKB + IKBKG + CHUK (phosphorylation)
- GSK3B -| NFATC2/NFATC1/NFATC3 (phosphorylation)
- PIK3CB group is linked to AKT3/AKT1/AKT2 via Phosphatidylinositol-3,4,5-trisphosphate
- PIK3CB group is linked to PDPK1 (relation type not given)
- PDPK1 -> AKT3/AKT1/AKT2 (phosphorylation)
- BCL10 --- MAP3K7
- the complex of MALT1 + BCL10 + CARD11 -> IKBKG (ubiquitination)
- MAP2K7 -> MAP3K7; MAPK10/MAPK9/MAPK8 (phosphorylation)
- MAPK10/MAPK9/MAPK8 -> FOS/JUN (phosphorylation)
- ICOS -> CD40LG; PIK3CB group
- CD28 -> GRB2; PIK3CB group

Genes:
- PIK3CB (138077632): phosphatidylinositol-4,5-bisphosphate 3-kinase catalytic subunit alpha/beta/delta [K00922; EC 2.7.1.153]
- PIK3CA (138078664): phosphatidylinositol-4,5-bisphosphate 3-kinase catalytic subunit alpha/beta/delta [K00922; EC 2.7.1.153]
- PIK3CD (138090579): phosphatidylinositol-4,5-bisphosphate 3-kinase catalytic subunit alpha/beta/delta [K00922; EC 2.7.1.153]
- PLCG1 (138091662): phosphatidylinositol phospholipase C, gamma-1 [K01116; EC 3.1.4.11]
- CDK4 (138077762): cyclin-dependent kinase 4 [K02089; EC 2.7.11.22]
- 138081396: cyclin-dependent kinase 4 [K02089; EC 2.7.11.22]
- NFKB1 (138082416): nuclear factor NF-kappa-B p105 subunit [K02580]
- NFKBIB (138096408): NF-kappa-B inhibitor beta [K02581]
- PIK3R3 (138072990): phosphoinositide-3-kinase regulatory subunit alpha/beta/delta [K02649]
- PIK3R2 (138085299): phosphoinositide-3-kinase regulatory subunit alpha/beta/delta [K02649]
- PIK3R1 (138094606): phosphoinositide-3-kinase regulatory subunit alpha/beta/delta [K02649]
- HRAS (138083238): GTPase HRas [K02833]
- GSK3B (138083762): glycogen synthase kinase 3 beta [K03083; EC 2.7.11.26]
- SOS2 (138072822): son of sevenless [K03099]
- SOS1 (138073149): son of sevenless [K03099]
- TNF (138069470): tumor necrosis factor superfamily, member 2 [K03156]
- CD40LG (138071496): tumor necrosis factor ligand superfamily member 5 [K03161]
- PPP2R1B (138092928): serine/threonine-protein phosphatase 2A regulatory subunit A [K03456]
- PPP2R1A (138096667): serine/threonine-protein phosphatase 2A regulatory subunit A [K03456]
- PPP3CC (138080941): serine/threonine-protein phosphatase 2B catalytic subunit [K04348; EC 3.1.3.16]
- PPP3CA (138082209): serine/threonine-protein phosphatase 2B catalytic subunit [K04348; EC 3.1.3.16]
- PPP3CB (138087400): serine/threonine-protein phosphatase 2B catalytic subunit [K04348; EC 3.1.3.16]
- RASGRP1 (138073148): RAS guanyl-releasing protein 1 [K04350]
- PPP2R2A (138081450): serine/threonine-protein phosphatase 2A regulatory subunit B [K04354]
- PPP2R2C (138082025): serine/threonine-protein phosphatase 2A regulatory subunit B [K04354]
- PPP2R2B (138085774): serine/threonine-protein phosphatase 2A regulatory subunit B [K04354]
- GRB2 (138083143): growth factor receptor-bound protein 2 [K04364]
- RAF1 (138087579): RAF proto-oncogene serine/threonine-protein kinase [K04366; EC 2.7.11.1]
- MAP2K1 (138071502): mitogen-activated protein kinase kinase 1 [K04368; EC 2.7.12.2]
- MAP2K2 (138085478): mitogen-activated protein kinase kinase 2 [K04369; EC 2.7.12.2]
- MAPK3 (138075362): mitogen-activated protein kinase 1/3 [K04371; EC 2.7.11.24]
- MAPK1 (138093481): mitogen-activated protein kinase 1/3 [K04371; EC 2.7.11.24]
- FOS (138072770): proto-oncogene protein c-fos [K04379]
- PPP2CB (138077935): serine/threonine-protein phosphatase 2A catalytic subunit [K04382; EC 3.1.3.16]
- PPP2CA (138085135): serine/threonine-protein phosphatase 2A catalytic subunit [K04382; EC 3.1.3.16]
- 138085568: serine/threonine-protein phosphatase 2A catalytic subunit [K04382; EC 3.1.3.16]
- CDC42 (138077154): cell division control protein 42 [K04393]
- PAK1 (138082673): p21-activated kinase 1 [K04409; EC 2.7.11.1]
- PAK2 (138092155): p21-activated kinase 2 [K04410; EC 2.7.11.1]
- MAP3K8 (138091393): mitogen-activated protein kinase kinase kinase 8 [K04415; EC 2.7.11.25]
- MAP3K7 (138089456): mitogen-activated protein kinase kinase kinase 7 [K04427; EC 2.7.11.25]
- MAP2K7 (138085139): mitogen-activated protein kinase kinase 7 [K04431; EC 2.7.12.2]
- MAPK10 (138081771): mitogen-activated protein kinase 8/9/10 (c-Jun N-terminal kinase) [K04440; EC 2.7.11.24]
- MAPK9 (138085763): mitogen-activated protein kinase 8/9/10 (c-Jun N-terminal kinase) [K04440; EC 2.7.11.24]
- MAPK8 (138087827): mitogen-activated protein kinase 8/9/10 (c-Jun N-terminal kinase) [K04440; EC 2.7.11.24]
- MAPK14 (138069551): p38 MAP kinase [K04441; EC 2.7.11.24]
- MAPK13 (138069798): p38 MAP kinase [K04441; EC 2.7.11.24]
- MAPK11 (138077601): p38 MAP kinase [K04441; EC 2.7.11.24]
- MAPK12 (138078430): p38 MAP kinase [K04441; EC 2.7.11.24]
- NFATC1 (138097415): nuclear factor of activated T-cells, cytoplasmic 1 [K04446]
- JUN (138072648): transcription factor AP-1 [K04448]
- AKT3 (138090166): RAC serine/threonine-protein kinase [K04456; EC 2.7.11.1]
- AKT1 (138095368): RAC serine/threonine-protein kinase [K04456; EC 2.7.11.1]
- AKT2 (138095815): RAC serine/threonine-protein kinase [K04456; EC 2.7.11.1]
- MAP3K14 (138083864): mitogen-activated protein kinase kinase kinase 14 [K04466; EC 2.7.11.25]
- CHUK (138070119): inhibitor of nuclear factor kappa-B kinase subunit alpha [K04467; EC 2.7.11.10]
- RHOA (138086902): Ras homolog gene family, member A [K04513]
- IFNG (138078463): interferon gamma [K04687]
- NFKBIA (138095131): NF-kappa-B inhibitor alpha [K04734]
- RELA (138083029): transcription factor p65 [K04735]
- CSF2 (138086524): granulocyte-macrophage colony-stimulating factor [K05427]
- IL5 (138086571): interleukin 5 [K05428]
- IL2 (138093855): interleukin 2 [K05429]
- IL4 (138086101): interleukin 4 [K05430]
- IL10 (138090706): interleukin 10 [K05443]
- PTPN6 (138077864): tyrosine-protein phosphatase non-receptor type 6 [K05697; EC 3.1.3.48]
- 138088978: tyrosine-protein kinase Fyn [K05703; EC 2.7.10.2]
- FYN (138089802): tyrosine-protein kinase Fyn [K05703; EC 2.7.10.2]
- VAV3 (138074462): guanine nucleotide exchange factor VAV [K05730]
- VAV1 (138085332): guanine nucleotide exchange factor VAV [K05730]
- VAV2 (138085861): guanine nucleotide exchange factor VAV [K05730]
- PAK3 (138072010): p21-activated kinase 3 [K05733; EC 2.7.11.1]
- PAK6 (138073470): p21-activated kinase 6 [K05735; EC 2.7.11.1]
- PAK5 (138091668): p21-activated kinase 5 [K05736; EC 2.7.11.1]
- LCK (138077048): lymphocyte cell-specific protein tyrosine kinase [K05856; EC 2.7.10.2]
- PPP3R1 (138078742): serine/threonine-protein phosphatase 2B regulatory subunit [K06268]
- PPP3R2 (138081554): serine/threonine-protein phosphatase 2B regulatory subunit [K06268]
- PDPK1 (138076201): 3-phosphoinositide dependent protein kinase-1 [K06276; EC 2.7.11.1]
- CD3D (138093162): T-cell surface glycoprotein CD3 delta chain [K06450]
- CD3E (138093145): T-cell surface glycoprotein CD3 epsilon chain [K06451]
- CD3G (138093059): T-cell surface glycoprotein CD3 gamma chain [K06452]
- CD247 (138073853): CD3Z antigen, zeta polypeptide [K06453]
- CD4 (138078931): T-cell surface glycoprotein CD4 [K06454]
- CD8A (138091035): T-cell surface glycoprotein CD8 alpha chain [K06458]
- CD8B (138088628): T-cell surface glycoprotein CD8 beta chain [K06459]
- CD28 (138076670): CD28 antigen [K06470]
- PTPRC (138090412): receptor-type tyrosine-protein phosphatase C [K06478; EC 3.1.3.48]
- CTLA4 (138076720): cytotoxic T-lymphocyte-associated protein 4 [K06538]
- ICOS (138076317): inducible T-cell co-stimulator [K06713]
- PDCD1 (138074225): programmed cell death protein 1 [K06744]
- IKBKB (138077783): inhibitor of nuclear factor kappa-B kinase subunit beta [K07209; EC 2.7.11.10]
- IKBKG (138071406): inhibitor of nuclear factor kappa-B kinase subunit gamma [K07210]
- 138090257: tyrosine-protein phosphatase non-receptor type 11 [K07293; EC 3.1.3.48]
- PTPN11 (138093939): tyrosine-protein phosphatase non-receptor type 11 [K07293; EC 3.1.3.48]
- ZAP70 (138077523): tyrosine-protein kinase ZAP-70 [K07360; EC 2.7.10.2]
- LCP2 (138094515): lymphocyte cytosolic protein 2 [K07361]
- LAT (138077082): linker for activation of T cells family member 1 [K07362]
- ITK (138085706): IL2-inducible T-cell kinase [K07363; EC 2.7.10.2]
- TEC (138081744): tyrosine-protein kinase Tec [K07364; EC 2.7.10.2]
- NCK1 (138080861): NCK adaptor protein 1 [K07365]
- 138089751: NCK adaptor protein 1 [K07365]
- GRAP2 (138079216): GRB2-related adaptor protein 2 [K07366]
- CARD11 (138075822): caspase recruitment domain-containing protein 11 [K07367]
- BCL10 (138073697): B-cell CLL/lymphoma 10 [K07368]
- MALT1 (138097494): mucosa-associated lymphoid tissue lymphoma translocation protein 1 [K07369; EC 3.4.22.-]
- KRAS (138079170): GTPase KRas [K07827]
- NRAS (138070578): GTPase NRas [K07828]
- 138072489: serine/threonine-protein phosphatase 2A regulatory subunit B'' [K11583]
- PPP2R3A (138078967): serine/threonine-protein phosphatase 2A regulatory subunit B'' [K11583]
- PPP2R3C (138095330): serine/threonine-protein phosphatase 2A regulatory subunit B'' [K11583]
- PPP2R5D (138069377): serine/threonine-protein phosphatase 2A regulatory subunit B' [K11584]
- PPP2R5E (138074025): serine/threonine-protein phosphatase 2A regulatory subunit B' [K11584]
- PPP2R5B (138084667): serine/threonine-protein phosphatase 2A regulatory subunit B' [K11584]
- PPP2R5A (138090779): serine/threonine-protein phosphatase 2A regulatory subunit B' [K11584]
- PPP2R5C (138095119): serine/threonine-protein phosphatase 2A regulatory subunit B' [K11584]
- DLG1 (138077073): disks large protein 1 [K12076]
- NFATC2 (138091209): nuclear factor of activated T-cells, cytoplasmic 2 [K17332]
- NFATC3 (138096022): nuclear factor of activated T-cells, cytoplasmic 3 [K17333]
- PRKCQ (138091324): novel protein kinase C theta type [K18052; EC 2.7.11.13]
- CBLB (138093889): E3 ubiquitin-protein ligase CBL-B [K22517; EC 2.3.2.27]

This pathway is T cell receptor signaling pathway - Capricornis sumatraensis (Sumatran serow).
KEGG pathway csum04660
Class: Organismal Systems > Immune system
